RNA processing > organelle machinery > RNA modification > C-to-U RNA editing > PPR-type RNA editing factor activities > RNA editing factor (SLO2)
Setaria viridis, MapMan bin assignment (PLAZA 5.0)

Identifier: 16.11.3.3.4.2
Parent bin: RNA processing > organelle machinery > RNA modification > C-to-U RNA editing > PPR-type RNA editing factor activities

Genes assigned to this bin (1):
- LOC117863450 (pentatricopeptide repeat-containing protein At2g13600)
